MapMan bin: Protein translocation > peroxisome > importomer translocation system > receptor export system > Pex1-Pex6 subcomplex > component Pex1
Species: Setaria italica
Database: MapMan bin assignment (PLAZA 5.0)
Identifier: 23.4.1.5.1.1
Parent bin: Protein translocation > peroxisome > importomer translocation system > receptor export system > Pex1-Pex6 subcomplex

Genes assigned to this bin (1):
- Seita.6G246200
